Organism: Helianthus annuus
Source: MapMan bin assignment (PLAZA 5.0)

Peptide chain release factor (3):
HanXRQChr03g0072591, HanXRQChr06g0167981, HanXRQChr01g0001631

Peptide chain release factor (4):
HanXRQChr17g0541541, HanXRQChr04g0096301, HanXRQChr06g0176831, HanXRQChr05g0157031

Ribosome recycling factor (2):
HanXRQChr10g0282441, HanXRQChr09g0256061

MapMan bin: Protein biosynthesis > organelle machinery > translation termination
Identifier: 17.7.5
Parent bin: Protein biosynthesis > organelle machinery
Child terms with annotated genes: Protein biosynthesis > organelle machinery > translation termination > peptide chain release factor (PrfA) (3); Protein biosynthesis > organelle machinery > translation termination > peptide chain release factor (PrfB) (4); Protein biosynthesis > organelle machinery > translation termination > ribosome recycling factor (RRF) (2)
